Arginine biosynthesis - Solwaraspora sp. WMMA2056
KEGG pathway solw00220
Organism: Solwaraspora sp. WMMA2056
Genes are placed on KEGG's reference pathway by orthology. The organism may not use every step.
Only part of this genome's gene assignments is listed here.
Class: Metabolism > Amino acid metabolism

Reactions
N-Acetyl-L-glutamate => N-Acetyl-L-glutamate 5-phosphate. ATP + N-Acetyl-L-glutamate <=> ADP + N-Acetyl-L-glutamate 5-phosphate (R02649, EC 2.7.2.8). Catalysed by acetylglutamate kinase: argB (O7608_22370).
N-Acetyl-L-glutamate 5-phosphate => N-Acetyl-L-glutamate 5-semialdehyde. N-Acetyl-L-glutamate 5-semialdehyde + Orthophosphate + NADP+ <=> N-Acetyl-L-glutamate 5-phosphate + NADPH + H+ (R03443, EC 1.2.1.38). Catalysed by N-acetyl-gamma-glutamyl-phosphate reductase: argC (O7608_22380).
L-Citrulline + L-Aspartate => N-(L-Arginino)succinate. ATP + L-Citrulline + L-Aspartate <=> AMP + Diphosphate + N-(L-Arginino)succinate (R01954, EC 6.3.4.5). Catalysed by argininosuccinate synthase: argG (O7608_09840).

Modules complete in this genome
Ornithine-ammonia cycle (M00978)
